Myo-inositol degradation into D-glucuronate in Hyaloscypha bicolor E

Class: Polyol metabolism. Proteins placed by automatic annotation (unreviewed entries).

Sub-pathway: D-glucuronate from myo-inositol
Step 1 of 1: inositol oxygenase (EC 1.13.99.1). Genes: K444DRAFT_647870 (A0A2J6SMC3)
  myo-inositol + O2 = D-glucuronate + H2O + H(+) [RHEA:23696]
